Valine, leucine and isoleucine degradation in Alcanivorax pacificus W11 5
Subsystem of EMBL GEMs Alcanivorax pacificus W11 5, a genome-scale metabolic model of Alcanivorax pacificus W11 5. It holds 5 reactions and 2 genes.
The model file names no subsystems; reactions are grouped by the subsystem or pathway that their identifiers have in BiGG, VMH, KEGG or MetaCyc, so a group may be only a fragment of its pathway.

1. 3-hydroxyacyl-CoA dehydratase (3-hydroxyisobutyryl-CoA) (mitochondria), EC 4.2.1.17
   H2O + 2-Methylprop-2-enoyl-CoA => (S)-3-Hydroxyisobutyryl-CoA  (cytosol)

2. 2 Methylprop 2 enoyl CoA  2 Methylbut 2 enoyl CoA, EC 4.2.1.17
   H2O + Trans-2-Methylbut-2-enoyl-CoA <=> (S)-3-Hydroxy-2-methylbutyryl-CoA  (cytosol)
   Genes: WP_008734878.1

3. 3 hydroxyacyl CoA dehydrogenase  2 Methylacetoacetyl CoA, EC 1.1.1.35
   NAD+ + (S)-3-Hydroxy-2-methylbutyryl-CoA <=> H+ + NADH + 2-Methyl-3-acetoacetyl-CoA  (cytosol)

4. 2-Methylacetyl-CoA thiolase, EC 2.3.1.9
   CoA + 2-Methyl-3-acetoacetyl-CoA => Acetyl-CoA + Propanoyl-CoA  (cytosol)
   Genes: WP_008739124.1

5. 2-oxoisovalerate dehydrogenase (acylating; 3-methyl-2-oxopentanoate), EC 1.2.1.25
   (S)-3-Methyl-2-oxopentanoate + CoA + NAD+ => CO2 + NADH + 2-Methylbutanoyl-CoA  (cytosol)

Genes: WP_008734878.1, WP_008739124.1